Phytoene biosynthesis in Amycolatopsis arida

Class: Carotenoid biosynthesis. Proteins placed by automatic annotation (unreviewed entries).

Other members. Genes: SAMN05421810_10630 (A0A1I5XFW5)
